Riboflavin biosynthesis in Hapsidospora chrysogenum ATCC 11550

Class: Cofactor biosynthesis. Proteins placed by automatic annotation (unreviewed entries).

Sub-pathway: 2-hydroxy-3-oxobutyl phosphate from D-ribulose 5-phosphate
Step 1 of 1: 3,4-dihydroxy-2-butanone-4-phosphate synthase (EC 4.1.99.12). Genes: ACRE_081560 (A0A086SVK1)
  D-ribulose 5-phosphate = (2S)-2-hydroxy-3-oxobutyl phosphate + formate + H(+) [RHEA:18457]
